Organism: Spirodela polyrhiza
Source: MapMan bin assignment (PLAZA 5.0)

Genes assigned to this bin (1):
- Spipo6G0007100

MapMan bin: Cell cycle organisation > mitosis and meiosis > sister chromatid separation > cohesin regulator complex > component SCC3
Identifier: 13.3.4.1.5
Parent bin: Cell cycle organisation > mitosis and meiosis > sister chromatid separation > cohesin regulator complex
